# Chromatin organisation > post-translational histone modification > histone lysine methylation > JmjC group histone demethylase activities > histone demethylase (JMJD6)

Organism: Cucumis sativus L.
Source: MapMan bin assignment (PLAZA 5.0)

Genes assigned to this bin (2):
- CsaV3_2G029800
- CsaV3_3G038350

Identifier: 12.3.3.8.3
Parent bin: Chromatin organisation > post-translational histone modification > histone lysine methylation > JmjC group histone demethylase activities
